Organism: Legionella santicrucis. Proteins placed by automatic annotation (unreviewed entries).

Sub-pathway: (R)-lactate from methylglyoxal
Step 2 of 2: hydroxyacylglutathione hydrolase (EC 3.1.2.6). Genes: gloB (Lsan_0309, A0A0W0ZEU5)
  an S-(2-hydroxyacyl)glutathione + H2O = a 2-hydroxy carboxylate + glutathione + H(+) [RHEA:21864]

Pathway: methylglyoxal degradation (secondary metabolite metabolism) in Legionella santicrucis.
